Cobalamine/B12 biosynthesis in Paraprevotella xylaniphila YIT 11841

Genome GCF_900683745.1 (Bacteroidota); 6 of 24 orthologous groups present.

- PduO, Cob(II)alamin adenosyltransferase (COG2096; EC 2.5.1.17): E0E47_RS09675 (WP_008628239.1, 185 aa)
- CobQ, Cobyric acid synthase (COG1492; EC 6.3.5.10): E0E47_RS15750 (WP_130894128.1, 498 aa)
- CbiB, Cobalamin biosynthesis protein CobD/CbiB (COG1270; EC 6.3.1.10): E0E47_RS15755 (WP_130894129.1, 323 aa)
- CobU, Adenosyl cobinamide kinase/adenosyl cobinamide phosphate guanylyltransferase (COG2087; EC 2.7.7.62;EC 2.7.1.156): E0E47_RS15835 (WP_172604724.1, 192 aa)
- CobS, Cobalamin synthase CobS (adenosylcobinamide-GDP ribazoletransferase) (COG0368; EC 2.7.8.26): E0E47_RS15825 (WP_130894138.1, 257 aa)
- CobT, NaMN:DMB phosphoribosyltransferase (COG2038; EC 2.4.2.21): E0E47_RS15830 (WP_040602450.1, 357 aa)
Not found in this genome: CysG (COG0007), CobF (COG2243), CobJ (COG1010), CobM (COG2875), CobK (COG2099), CobL (COG2241), CobL (COG2242), CobH (COG2082), CobB (COG1797), CobN (COG1429), CobT2 (COG4547), BtuR (COG2109), CobY (COG2266), CbiK (COG4822), SirB (COG2138), CbiG (COG2073), CbiD (COG1903), CbiZ (COG1865)
